Tyrosine metabolism - Vreelandella sp. SM1641
KEGG pathway vrs00350
Organism: Vreelandella sp. SM1641 (Prokaryotes > Bacteria > other Gammaproteobacteria > Vreelandella)
Projected from a reference pathway through KEGG orthologs, so not all of it need apply to this organism.
Class: Metabolism > Amino acid metabolism

Reactions:
L-Tyrosine <=> 3-(4-Hydroxyphenyl)pyruvate. L-Tyrosine + 2-Oxoglutarate <=> 3-(4-Hydroxyphenyl)pyruvate + L-Glutamate (R00734, EC 2.6.1.1, 2.6.1.9). Catalysed by aspartate aminotransferase: V8F66_11915; histidinol-phosphate aminotransferase: V8F66_03275, hisC (V8F66_07205), hisC (V8F66_17305).
4-Hydroxyphenylacetate => 3,4-Dihydroxyphenylacetate. 4-Hydroxyphenylacetate + Oxygen + NADH + H+ <=> 3,4-Dihydroxyphenylacetate + NAD+ + H2O (R02698, EC 1.14.14.9). Catalysed by 4-hydroxyphenylacetate 3-hydroxylase, reductase component: V8F66_20905.
2,4-Dihydroxyhept-2-enedioate => Succinate semialdehyde. Succinate semialdehyde + Pyruvate <=> 2,4-Dihydroxyhept-2-enedioate (R01647, EC 4.1.2.52). Catalysed by 4-hydroxy-2-oxoheptanedioate aldolase: hpaI (V8F66_17905).
Succinate semialdehyde => Succinate. Succinate semialdehyde + NAD+ + H2O <=> Succinate + NADH + H+ (R00713, EC 1.2.1.16). Catalysed by succinate-semialdehyde dehydrogenase / glutarate-semialdehyde dehydrogenase: V8F66_06320, V8F66_09850, V8F66_14255, V8F66_14980, V8F66_18725.
Succinate semialdehyde => Succinate. Succinate semialdehyde + NADP+ + H2O <=> Succinate + NADPH + H+ (R00714, EC 1.2.1.16, 1.2.1.79). Catalysed by succinate-semialdehyde dehydrogenase / glutarate-semialdehyde dehydrogenase: V8F66_06320, V8F66_09850, V8F66_14255, V8F66_14980, V8F66_18725.
3,4-Dihydroxyphenylethyleneglycol <=> 3,4-Dihydroxymandelaldehyde. 3,4-Dihydroxyphenylethyleneglycol + NAD+ <=> 3,4-Dihydroxymandelaldehyde + NADH + H+ (R04880, EC 1.1.1.1). Catalysed by S-(hydroxymethyl)glutathione dehydrogenase / alcohol dehydrogenase: V8F66_15640; alcohol dehydrogenase, propanol-preferring: V8F66_09675, adhP (V8F66_16170), V8F66_21580.
